Organism: Oryza sativa Kitaake
Source: MapMan bin assignment (PLAZA 5.0)

Genes assigned to this bin (2):
- OsKitaake01g259800
- OsKitaake03g308700

MapMan bin: External stimuli response > salinity > gibberellin-abscisic acid signalling pathways crosstalk > transcription factor (DELLA)
Identifier: 26.6.2.1
Parent bin: External stimuli response > salinity > gibberellin-abscisic acid signalling pathways crosstalk
